Thiamine diphosphate biosynthesis in Nitritalea halalkaliphila LW7

Class: Cofactor biosynthesis. Proteins placed by automatic annotation (unreviewed entries).

Sub-pathway: 4-methyl-5-(2-phosphoethyl)-thiazole from 5-(2-hydroxyethyl)-4-methylthiazole
Step 1 of 1: hydroxyethylthiazole kinase (EC 2.7.1.50). Genes: A3SI_18809 (I5BTX7)
  5-(2-hydroxyethyl)-4-methylthiazole + ATP = 4-methyl-5-(2-phosphooxyethyl)-thiazole + ADP + H(+) [RHEA:24212]

Sub-pathway: thiamine phosphate from 4-amino-2-methyl-5-diphosphomethylpyrimidine and 4-methyl-5-(2-phosphoethyl)-thiazole
Step 1 of 1: thiamine phosphate synthase (EC 2.5.1.3). Genes: thiE (A3SI_18794, I5BTX6)
  2-[(2R,5Z)-2-carboxy-4-methylthiazol-5(2H)-ylidene]ethyl phosphate + 4-amino-2-methyl-5-(diphosphooxymethyl)pyrimidine + 2 H(+) = thiamine phosphate + CO2 + diphosphate [RHEA:47844]
  4-methyl-5-(2-phosphooxyethyl)-thiazole + 4-amino-2-methyl-5-(diphosphooxymethyl)pyrimidine + H(+) = thiamine phosphate + diphosphate [RHEA:22328]
  2-(2-carboxy-4-methylthiazol-5-yl)ethyl phosphate + 4-amino-2-methyl-5-(diphosphooxymethyl)pyrimidine + 2 H(+) = thiamine phosphate + CO2 + diphosphate [RHEA:47848]

Sub-pathway: thiamine diphosphate from thiamine phosphate
Step 1 of 1: thiamine-phosphate kinase (EC 2.7.4.16). Genes: thiL (A3SI_08236, I5C511)
  thiamine phosphate + ATP = thiamine diphosphate + ADP [RHEA:15913]
